Glycolysis / Gluconeogenesis - Pseudohalocynthiibacter aestuariivivens
KEGG pathway paed00010
Organism: Pseudohalocynthiibacter aestuariivivens (Prokaryotes > Bacteria > Alphaproteobacteria > Pseudohalocynthiibacter)
Genes are placed on KEGG's reference pathway by orthology. The organism may not use every step.
Class: Metabolism > Carbohydrate metabolism

## Gluconeogenesis, oxaloacetate => fructose-6P (module M00003, complete in this genome)
(1) Oxaloacetate => Phosphoenolpyruvate. ATP + Oxaloacetate <=> ADP + Phosphoenolpyruvate + CO2 (R00341, EC 4.1.1.49). Catalysed by phosphoenolpyruvate carboxykinase (ATP): G5B38_15975.
(2) Phosphoenolpyruvate <=> 2-Phospho-D-glycerate. 2-Phospho-D-glycerate <=> Phosphoenolpyruvate + H2O (R00658, EC 4.2.1.11). Catalysed by enolase 1/2/3: eno (G5B38_03855).
(3) 2-Phospho-D-glycerate <=> 3-Phospho-D-glycerate (R01518, EC 5.4.2.12). Catalysed by 2,3-bisphosphoglycerate-independent phosphoglycerate mutase: G5B38_07865.
(4) 3-Phospho-D-glycerate <=> 3-Phospho-D-glyceroyl phosphate. ATP + 3-Phospho-D-glycerate <=> ADP + 3-Phospho-D-glyceroyl phosphate (R01512, EC 2.7.2.3). Catalysed by phosphoglycerate kinase: G5B38_10570.
(5) 3-Phospho-D-glyceroyl phosphate <=> D-Glyceraldehyde 3-phosphate. D-Glyceraldehyde 3-phosphate + Orthophosphate + NAD+ <=> 3-Phospho-D-glyceroyl phosphate + NADH + H+ (R01061, EC 1.2.1.12). Catalysed by glyceraldehyde 3-phosphate dehydrogenase (phosphorylating): gap (G5B38_03140), G5B38_07450.
(6) D-Glyceraldehyde 3-phosphate <=> Glycerone phosphate (R01015, EC 5.3.1.1). Catalysed by triosephosphate isomerase (TIM): G5B38_02710.
(7) Glycerone phosphate + D-Glyceraldehyde 3-phosphate <=> D-Fructose 1,6-bisphosphate. D-Fructose 1,6-bisphosphate <=> Glycerone phosphate + D-Glyceraldehyde 3-phosphate (R01068, EC 4.1.2.13). Catalysed by fructose-bisphosphate aldolase, class I: G5B38_10555.
(8) D-Fructose 1,6-bisphosphate => D-Fructose 6-phosphate. D-Fructose 1,6-bisphosphate + H2O <=> D-Fructose 6-phosphate + Orthophosphate (R00762, EC 3.1.3.11). Catalysed by fructose-1,6-bisphosphatase II / sedoheptulose-1,7-bisphosphatase: glpX (G5B38_06390).

## Pyruvate oxidation, pyruvate => acetyl-CoA (module M00307, complete in this genome)
(1) Pyruvate + Thiamin diphosphate => 2-(alpha-Hydroxyethyl)thiamine diphosphate. Pyruvate + Thiamin diphosphate <=> 2-(alpha-Hydroxyethyl)thiamine diphosphate + CO2 (R00014, EC 1.2.4.1). Catalysed by pyruvate dehydrogenase E1 component subunit alpha: pdhA (G5B38_13015); pyruvate dehydrogenase E1 component subunit beta: G5B38_13025; pyruvate dehydrogenase E1 component: aceE (G5B38_03060).
(2) 2-(alpha-Hydroxyethyl)thiamine diphosphate + Enzyme N6-(lipoyl)lysine <=> [Dihydrolipoyllysine-residue acetyltransferase] S-acetyldihydrolipoyllysine + Thiamin diphosphate (R03270, EC 1.2.4.1). Catalysed by pyruvate dehydrogenase E1 component subunit alpha: pdhA; pyruvate dehydrogenase E1 component subunit beta: G5B38_13025; pyruvate dehydrogenase E1 component: aceE.
(3) [Dihydrolipoyllysine-residue acetyltransferase] S-acetyldihydrolipoyllysine <=> Acetyl-CoA + Enzyme N6-(dihydrolipoyl)lysine. Acetyl-CoA + Enzyme N6-(dihydrolipoyl)lysine <=> CoA + [Dihydrolipoyllysine-residue acetyltransferase] S-acetyldihydrolipoyllysine (R02569, EC 2.3.1.12). Catalysed by pyruvate dehydrogenase E2 component (dihydrolipoyllysine-residue acetyltransferase): G5B38_03055, G5B38_13030.
Alternative to steps 1-3: Pyruvate => Acetyl-CoA. Pyruvate + CoA + NAD+ <=> Acetyl-CoA + CO2 + NADH + H+ (R00209, EC 1.2.1.104). Catalysed by pyruvate dehydrogenase E1 component subunit alpha: pdhA; pyruvate dehydrogenase E1 component subunit beta: G5B38_13025; pyruvate dehydrogenase E1 component: aceE; dihydrolipoyl dehydrogenase: lpdA (G5B38_03050), lpdA (G5B38_03200), lpdA (G5B38_08170), G5B38_14880, lpdA (G5B38_15395); pyruvate dehydrogenase E2 component (dihydrolipoyllysine-residue acetyltransferase): G5B38_03055, G5B38_13030.
(4) Enzyme N6-(dihydrolipoyl)lysine <=> Enzyme N6-(lipoyl)lysine. Enzyme N6-(dihydrolipoyl)lysine + NAD+ <=> Enzyme N6-(lipoyl)lysine + NADH + H+ (R07618, EC 1.8.1.4). Catalysed by dihydrolipoyl dehydrogenase: lpdA, G5B38_14880.

## Glycolysis (Embden-Meyerhof pathway), glucose => pyruvate (module M00001, partly present)
(1) alpha-D-Glucose => alpha-D-Glucose 6-phosphate. ATP + alpha-D-Glucose <=> ADP + alpha-D-Glucose 6-phosphate (R01786, EC 2.7.1.2). Catalysed by glucokinase: G5B38_15205.
(2) alpha-D-Glucose 6-phosphate <=> D-Fructose 6-phosphate (R13199, EC 5.3.1.9). Catalysed by glucose-6-phosphate isomerase: pgi (G5B38_03875).
(3) D-Fructose 6-phosphate => D-Fructose 1,6-bisphosphate. Reaction R00756 or R05805. No gene is listed for this step.
(4) D-Fructose 1,6-bisphosphate <=> Glycerone phosphate + D-Glyceraldehyde 3-phosphate. Reaction R01068 (G5B38_10555), as in step 7 of module M00003.
(5) Glycerone phosphate <=> D-Glyceraldehyde 3-phosphate. Reaction R01015 (G5B38_02710), as in step 6 of module M00003.
(6) D-Glyceraldehyde 3-phosphate <=> 3-Phospho-D-glyceroyl phosphate. Reaction R01061 (gap, G5B38_07450), as in step 5 of module M00003.
(7) 3-Phospho-D-glyceroyl phosphate <=> 3-Phospho-D-glycerate. Reaction R01512 (G5B38_10570), as in step 4 of module M00003.
(8) 3-Phospho-D-glycerate <=> 2-Phospho-D-glycerate. Reaction R01518 (G5B38_07865), as in step 3 of module M00003.
(9) 2-Phospho-D-glycerate <=> Phosphoenolpyruvate. Reaction R00658 (eno), as in step 2 of module M00003.
(10) Phosphoenolpyruvate => Pyruvate. ATP + Pyruvate <=> ADP + Phosphoenolpyruvate (R00200, EC 2.7.1.40). Catalysed by pyruvate kinase: pyk (G5B38_14205).

## Further reactions
beta-D-Glucose => beta-D-Glucose 6-phosphate. ATP + beta-D-Glucose <=> ADP + beta-D-Glucose 6-phosphate (R01600, EC 2.7.1.2). Catalysed by glucokinase: G5B38_15205.
alpha-D-Glucose 6-phosphate <=> beta-D-Glucose 6-phosphate (R02739, EC 5.3.1.9). Catalysed by glucose-6-phosphate isomerase: pgi.
alpha-D-Glucose 6-phosphate <=> beta-D-Fructose 6-phosphate (R02740, EC 5.3.1.9). Catalysed by glucose-6-phosphate isomerase: pgi.
Pyruvate <=> Phosphoenolpyruvate. ATP + Pyruvate + Orthophosphate <=> AMP + Phosphoenolpyruvate + Diphosphate (R00206, EC 2.7.9.1). Catalysed by pyruvate, orthophosphate dikinase: G5B38_09525.
Acetyl-CoA => Acetate. ATP + Acetate + CoA <=> ADP + Acetyl-CoA + Orthophosphate (R00229, EC 6.2.1.13). Catalysed by acetate---CoA ligase (ADP-forming): G5B38_12590.
Acetate => Acetyl-CoA. ATP + Acetate + CoA <=> AMP + Diphosphate + Acetyl-CoA (R00235, EC 6.2.1.1). Catalysed by acetyl-CoA synthetase: G5B38_00405, acs (G5B38_05770).
Acetaldehyde <=> Acetate. Acetaldehyde + NAD+ + H2O <=> Acetate + NADH + H+ (R00710, EC 1.2.1.3). Catalysed by aldehyde dehydrogenase (NAD+): G5B38_07630, G5B38_11555, G5B38_17475.
Ethanol <=> Acetaldehyde. Ethanol + NAD+ <=> Acetaldehyde + NADH + H+ (R00754, EC 1.1.1.1). Catalysed by S-(hydroxymethyl)glutathione dehydrogenase / alcohol dehydrogenase: G5B38_04580, G5B38_07785, G5B38_20925; alcohol dehydrogenase, propanol-preferring: G5B38_01195.
D-Glucose 1-phosphate <=> alpha-D-Glucose 6-phosphate (R00959, EC 5.4.2.2). Catalysed by phosphomannomutase / phosphoglucomutase: G5B38_13585.

## Modules complete in this genome
Glycolysis, core module involving three-carbon compounds (M00002)
Gluconeogenesis, oxaloacetate => fructose-6P (M00003)
Pyruvate oxidation, pyruvate => acetyl-CoA (M00307)
